# Predicted complex ABHD10-KCMF1-UBR4
Organism: Homo sapiens
Complex Portal accession: CPX-22386

Components:
UBR4 (E3 ubiquitin-protein ligase UBR4, UniProt Q5T4S7)
ABHD10 (Palmitoyl-protein thioesterase ABHD10, mitochondrial, UniProt Q9NUJ1)
KCMF1 (E3 ubiquitin-protein ligase KCMF1, UniProt Q9P0J7)

hu.MAP: huMAP3_05284.1
Evidence: machine learning method evidence used in automatic assertion (ECO:0008004)